Clusters of the STRING functional association network
Organism: Mycobacteroides chelonae

Mixed, incl. CoA binding domain, and Phospholipid binding: AKC39132.1, AKC41367.1, AKC40733.1, AKC40734.1, AKC40735.1, AKC40738.1
Mixed, incl. Sister chromatid cohesion: AKC37276.1, AKC40989.1, AKC37277.1, AKC39210.1, AKC39211.1
Mixed, incl. PknH-like extracellular domain, and Alpha/beta-hydrolase family: AKC37530.1, AKC37531.1, AKC37533.1, AKC37534.1, AKC37799.1, AKC37801.1, AKC37802.1, AKC37803.1
Mostly uncharacterized, incl. Putative neutral zinc metallopeptidase, and LysE type translocator: AKC38490.1, yaeQ, AKC39137.1, AKC39289.1, AKC39290.1, AKC39292.1, AKC39293.1, AKC39372.1, AKC41432.1, AKC39416.1, AKC39417.1, AKC39418.1, AKC41603.1, AKC40270.1, AKC40271.1, AKC40272.1, AKC40273.1, AKC40274.1, AKC40840.1, AKC40841.1, AKC40842.1, AKC40843.1
Mixed, incl. Putative neutral zinc metallopeptidase, and HI0933-like protein: AKC38490.1, yaeQ, AKC39137.1, AKC39289.1, AKC39290.1, AKC39292.1, AKC39293.1, AKC39372.1, AKC41432.1, AKC39416.1, AKC39417.1, AKC39418.1
Mixed, incl. Putative neutral zinc metallopeptidase, and DNA duplex unwinding: AKC38490.1, AKC39289.1, AKC39290.1, AKC39292.1, AKC39293.1, AKC39372.1
Mixed, incl. HI0933-like protein, and Peroxidase: yaeQ, AKC39137.1, AKC41432.1, AKC39416.1, AKC39417.1, AKC39418.1
Mixed, incl. LysE type translocator, and Transcriptional regulator PadR-like family: AKC41603.1, AKC40270.1, AKC40271.1, AKC40272.1, AKC40273.1, AKC40274.1
Mixed, incl. CoA-transferase family III, and Response to acidic pH: AKC37877.1, AKC41106.1, AKC37878.1, AKC37879.1, AKC37880.1, AKC37881.1
Mixed, incl. Endonuclease: AKC38674.1, AKC38675.1, AKC39229.1, AKC39230.1, AKC41391.1
Mostly uncharacterized, incl. Amino acid permease, and Amino acid permease: AKC37514.1, AKC41042.1, AKC37515.1, AKC38180.1, AKC38181.1, AKC38182.1, AKC38183.1, AKC41165.1, AKC38184.1, AKC38442.1, AKC38443.1, AKC38444.1, AKC38445.1, AKC38446.1, AKC38447.1, AKC38448.1, AKC38977.1, ynfA, AKC38979.1, AKC39492.1, AKC39493.1, AKC41447.1, AKC41528.1, AKC39825.1, AKC39826.1, AKC39827.1, AKC39828.1, proY, AKC40700.1, AKC40701.1, AKC41752.1
Mostly uncharacterized, incl. Horizontal gene transfer, and PspC domain: AKC37514.1, AKC41042.1, AKC37515.1, AKC38180.1, AKC38181.1, AKC38182.1, AKC38183.1, AKC41165.1, AKC38184.1, AKC38442.1, AKC38443.1, AKC38444.1, AKC38445.1, AKC38446.1, AKC38447.1, AKC38448.1, AKC39492.1, AKC39493.1, AKC41447.1, AKC40700.1, AKC40701.1
Mostly uncharacterized, incl. Horizontal gene transfer, and PspC domain: AKC37514.1, AKC41042.1, AKC37515.1, AKC38180.1, AKC38181.1, AKC38182.1, AKC38183.1, AKC41165.1, AKC38184.1, AKC40700.1, AKC40701.1
Mixed, incl. PspC domain, and Amide transport: AKC38180.1, AKC38181.1, AKC38182.1, AKC38183.1, AKC41165.1, AKC38184.1
Mostly uncharacterized, incl. STAS domain, and Serine esterase: AKC37521.1, AKC37594.1, AKC41050.1, AKC41056.1, AKC37753.1, AKC37754.1, AKC37807.1, AKC37845.1, AKC38091.1, AKC38404.1, atsA, AKC38701.1, AKC39009.1, AKC41338.1, AKC41372.1, ychM, AKC39814.1, AKC40137.1, AKC40138.1, AKC40139.1, AKC40140.1, AKC41578.1, AKC40141.1, AKC41610.1, AKC40317.1, AKC40598.1, AKC40684.1, AKC40739.1, AKC41703.1, AKC40740.1, AKC41736.1, AKC40940.1
Mixed, incl. STAS domain, and Serine esterase: AKC37753.1, AKC37754.1, AKC37845.1, AKC38091.1, atsA, AKC38701.1, AKC39009.1, AKC41372.1, ychM, AKC40137.1, AKC40138.1, AKC40139.1, AKC40140.1, AKC41578.1, AKC40141.1, AKC40317.1, AKC40684.1, AKC40739.1, AKC41703.1, AKC40740.1, AKC40940.1
Uncharacterized: AKC38442.1, AKC38443.1, AKC38444.1, AKC38445.1, AKC38446.1
Mixed, incl. STAS domain, and Serine esterase: AKC37845.1, AKC38091.1, atsA, AKC38701.1, AKC39009.1, AKC41372.1, ychM, AKC41578.1, AKC40141.1, AKC40317.1, AKC40684.1, AKC40739.1, AKC41703.1, AKC40740.1, AKC40940.1
Mixed, incl. Amino acid permease, and Amino acid permease: AKC38977.1, ynfA, AKC38979.1, AKC41528.1, AKC39825.1, AKC39826.1, AKC39827.1, AKC39828.1, proY, AKC41752.1
Mixed, incl. Protein of unknown function (DUF2628)    , and Aminopeptidase activity: AKC41528.1, AKC39825.1, AKC39826.1, AKC39827.1, AKC39828.1
Amino acid permease, and Amino acid permease: AKC38977.1, ynfA, AKC38979.1, proY, AKC41752.1
Mostly uncharacterized, incl. DNA alkylation, and Thermolysin metallopeptidase, catalytic domain: alx, AKC38406.1, AKC41216.1, AKC41217.1, AKC41218.1, AKC38407.1, AKC38408.1, AKC38409.1, AKC38411.1, AKC38412.1, AKC38413.1, AKC38414.1, AKC41220.1, AKC38415.1, AKC38416.1, AKC38417.1, AKC38418.1, AKC38419.1, AKC41221.1, AKC38420.1, AKC38421.1, AKC38422.1, AKC38423.1, AKC41222.1, AKC38424.1, AKC38425.1, AKC38426.1, AKC38427.1, AKC38428.1, AKC38429.1, AKC38430.1, AKC38431.1, AKC38432.1, AKC38433.1, AKC38682.1, AKC41262.1, AKC38683.1, AKC38684.1, AKC40606.1, AKC40607.1
Mostly uncharacterized, incl. ATP-dependent activity, acting on DNA, and DNA alkylation: AKC38406.1, AKC41216.1, AKC41217.1, AKC41218.1, AKC38407.1, AKC38408.1, AKC38409.1, AKC38411.1, AKC38412.1, AKC38413.1, AKC38414.1, AKC41220.1, AKC38415.1, AKC38416.1, AKC38417.1, AKC38418.1, AKC38419.1, AKC41221.1, AKC38420.1, AKC38421.1, AKC38422.1, AKC38423.1, AKC41222.1, AKC38424.1, AKC38425.1, AKC38426.1, AKC38427.1, AKC38428.1, AKC38429.1, AKC38430.1, AKC38431.1, AKC38432.1, AKC38433.1
Mostly uncharacterized, incl. DNA alkylation, and Bifunctional DNA primase/polymerase, N-terminal: AKC38406.1, AKC41216.1, AKC41217.1, AKC41218.1, AKC38407.1, AKC38408.1, AKC38409.1, AKC38411.1, AKC38412.1, AKC38413.1, AKC38414.1, AKC41220.1, AKC38415.1, AKC38416.1, AKC38417.1, AKC38418.1, AKC38419.1, AKC41221.1, AKC38420.1, AKC38421.1, AKC38422.1, AKC38423.1, AKC41222.1
Mostly uncharacterized, incl. DNA alkylation, and MazG nucleotide pyrophosphohydrolase domain: AKC41216.1, AKC41217.1, AKC41218.1, AKC38407.1, AKC38408.1, AKC38409.1, AKC38411.1, AKC38412.1, AKC38413.1, AKC38414.1, AKC41220.1, AKC38415.1, AKC38416.1, AKC38417.1
Uncharacterized: AKC38408.1, AKC38409.1, AKC38411.1, AKC38412.1, AKC38413.1, AKC38414.1
STAS domain, and Serine esterase: AKC41372.1, ychM, AKC41578.1, AKC40141.1, AKC40684.1, AKC40739.1, AKC41703.1, AKC40740.1
Mostly uncharacterized, incl. Bifunctional DNA primase/polymerase, N-terminal: AKC38418.1, AKC38419.1, AKC41221.1, AKC38420.1, AKC38421.1, AKC38422.1, AKC38423.1, AKC41222.1
Mixed, incl. AAA domain, and Endonuclease: AKC38424.1, AKC38425.1, AKC38426.1, AKC38427.1, AKC38428.1, AKC38429.1, AKC38430.1, AKC38431.1, AKC38432.1, AKC38433.1
Mixed, incl. Endonuclease: AKC38428.1, AKC38429.1, AKC38430.1, AKC38431.1, AKC38432.1
Thermolysin metallopeptidase, catalytic domain, and Integral membrane protein TerC family: alx, AKC38682.1, AKC41262.1, AKC38683.1, AKC38684.1
Mixed, incl. Proteins of 100 residues with WXG, and PE-PPE domain: AKC37436.1, AKC41227.1, AKC38449.1, AKC38450.1, AKC38451.1, AKC38452.1, AKC38453.1, AKC40053.1, AKC40054.1, AKC40055.1, AKC40056.1, AKC40696.1, AKC40697.1, AKC40698.1, AKC40699.1
Mostly uncharacterized, incl. PE-PPE domain: AKC41227.1, AKC38449.1, AKC38450.1, AKC38451.1, AKC38452.1, AKC38453.1
Proteins of 100 residues with WXG, and Molecular transducer activity: AKC37436.1, AKC40696.1, AKC40697.1, AKC40698.1, AKC40699.1
Haemophore, haem-binding, and Signal: AKC38553.1, AKC38554.1, AKC38559.1, AKC41247.1, AKC38560.1, AKC38561.1
Signal: AKC41148.1, AKC38097.1, AKC38098.1, AKC41149.1, AKC38099.1
MspA, and Signal: AKC38228.1, AKC41178.1, AKC38229.1, AKC38230.1, AKC38231.1
Mixed, incl. Coiled coil: AKC37996.1, AKC37997.1, AKC41132.1, AKC37998.1, AKC37999.1, AKC38000.1
Mixed, incl. Mycobacterium 19 kDa lipoprotein antigen, and Protein of unknown function (DUF3558): AKC37278.1, AKC37279.1, AKC37280.1, AKC37281.1, AKC40990.1
Mixed, incl. NAD dependent epimerase/dehydratase family, and Alpha/beta hydrolase family: AKC37521.1, AKC37594.1, AKC41050.1, AKC41056.1, AKC37807.1, AKC38404.1, AKC41338.1, AKC39814.1, AKC41610.1, AKC40598.1, AKC41736.1
